EMBL GEMs Pseudobacteroides cellulosolvens ATCC 35603 DSM 2933: Alanine and Aspartate Metabolism
Organism: Pseudobacteroides cellulosolvens ATCC 35603 DSM 2933
6 reactions and 12 genes.
The model file names no subsystems; reactions are grouped by the subsystem or pathway that their identifiers have in BiGG, VMH, KEGG or MetaCyc, so a group may be only a fragment of its pathway.

- L-Alanine <-> D-Alanine in the cytosol. Alanine racemase (EC 5.1.1.1), encoded by WP_036942814.1.
- 2-Oxoglutarate + L-Alanine <-> L-Glutamate + Pyruvate in the cytosol. L-alanine transaminase (EC 2.6.1.2), encoded by WP_036943681.1 or WP_036947369.1.
- 2-Oxoglutarate + L-Aspartate <-> L-Glutamate + Oxaloacetate in the cytosol. Aspartate transaminase (EC 2.6.1.1), encoded by WP_036938757.1 or WP_036941361.1 or WP_036941662.1 or WP_036942834.1 or WP_036944317.1.
- L-Aspartate + ATP + L-Glutamine + H2O -> AMP + L-Asparagine + L-Glutamate + H+ + Diphosphate in the cytosol. Asparagine synthase (glutamine-hydrolysing) (EC 6.3.5.4), encoded by WP_036935182.1 or WP_050753348.1.
- L-Aspartate + ATP + Ammonium -> AMP + L-Asparagine + H+ + Diphosphate in the cytosol. Asparagine synthetase (EC 6.3.1.1), encoded by WP_036942234.1.
- L-Aspartate -> Fumarate + Ammonium in the cytosol. L-aspartase (EC 4.3.1.1), encoded by WP_036942953.1.